Organism: Rattus norvegicus (translated from human by orthology)

Regulation collected from pathway and interaction resources:
- A0A0G2JSI8 regulates transcription of [this gene product] [HTRIdb; PMID 20610535]
- Foxp3 regulates transcription of [this gene product] [HTRIdb; PMID 20554955]
- Binding partners, no direction known: A0A0G2K331 [KEGG]; A6KID6 [HINT, IntAct; PMID 28947780, 35271311]; Atf2 [KEGG]; Atf4 [KEGG]; Ctbp1 [HINT, IntAct; PMID 28947780, 31041561, 33961781, 35271311]; Hdac1 [HINT, IntAct; PMID 23752268, 28947780, 33961781, 35271311]; Rcor1 [HINT, IntAct; PMID 28947780, 33961781]

Target: A6K5K2
Identifier: A6K5K2